MapMan bin: DNA damage response > nonhomologous end-joining (NHEJ) repair > KU-helicase-associated DNA exonuclease (WEX)
Species: Chara braunii
Database: MapMan bin assignment (PLAZA 5.0)
Identifier: 14.4.2
Parent bin: DNA damage response > nonhomologous end-joining (NHEJ) repair

Genes assigned to this bin (1):
- CBR_g965
